Pathway: Pyrimidine metabolism - Onychostoma macrolepis
KEGG pathway omc00240
Organism: Onychostoma macrolepis (Eukaryotes > Animals > Fishes > Cypriniformes)
Derived from the reference map by orthology, which does not show that the pathway is active here.
Class: Metabolism > Nucleotide metabolism

## Pyrimidine degradation, uracil => beta-alanine, thymine => 3-aminoisobutanoate (module M00046, complete in this genome)
1) Uracil <=> 5,6-Dihydrouracil. 5,6-Dihydrouracil + NADP+ <=> Uracil + NADPH + H+ (R00978, EC 1.3.1.2). Catalysed by dihydropyrimidine dehydrogenase (NADP+): dpydb (131532634), dpyda.1 (131533613).
2) 5,6-Dihydrouracil <=> 3-Ureidopropionate. 5,6-Dihydrouracil + H2O <=> 3-Ureidopropionate (R02269, EC 3.5.2.2). Catalysed by dihydropyrimidinase: dpys (131522188).
3) 3-Ureidopropionate => beta-Alanine. 3-Ureidopropionate + H2O <=> beta-Alanine + CO2 + Ammonia (R00905, EC 3.5.1.6). Catalysed by beta-ureidopropionase: upb1 (131545580).
4) New starting compound: Thymine <=> (R)-5,6-Dihydrothymine. (R)-5,6-Dihydrothymine + NADP+ <=> Thymine + NADPH + H+ (R01415, EC 1.3.1.2). Catalysed by dihydropyrimidine dehydrogenase (NADP+): dpydb, dpyda.1.
5) (R)-5,6-Dihydrothymine <=> (R)-3-Ureidoisobutyrate. (R)-5,6-Dihydrothymine + H2O <=> (R)-3-Ureidoisobutyrate (R03055, EC 3.5.2.2). Catalysed by dihydropyrimidinase: dpys.
6) (R)-3-Ureidoisobutyrate => (R)-3-Amino-2-methylpropanoate. (R)-3-Ureidoisobutyrate + H2O <=> (R)-3-Amino-2-methylpropanoate + CO2 + Ammonia (R04666, EC 3.5.1.6). Catalysed by beta-ureidopropionase: upb1.

## Pyrimidine deoxyribonucleotide biosynthesis, UDP => dTTP (module M00938, complete in this genome)
1) UDP => dUDP. dUDP + Thioredoxin disulfide + H2O <=> Thioredoxin + UDP (R02018, EC 1.17.4.1). Catalysed by ribonucleoside-diphosphate reductase subunit M1: rrm1 (131528694); ribonucleoside-diphosphate reductase subunit M2: rrm2b (131525744), 131527633.
2) dUDP <=> dUTP. ATP + dUDP <=> ADP + dUTP (R02331, EC 2.7.4.6). Catalysed by nucleoside-diphosphate kinase: nme7 (131542375), nme2a (131550951), 131526354, nme3 (131536882), nme6 (131527700), nme4 (131537494); adenylate/nucleoside-diphosphate kinase: ak9 (131526544).
3) dUTP => dUMP. dUTP + H2O <=> dUMP + Diphosphate (R02100, EC 3.6.1.23). Catalysed by dUTP diphosphatase: dut (131524322).
4) dUMP => dTMP. dUMP + 5,10-Methylenetetrahydrofolate <=> Dihydrofolate + dTMP (R02101, EC 2.1.1.45). Catalysed by thymidylate synthase: tyms (131544165).
5) dTMP => dTDP. ATP + dTMP <=> ADP + dTDP (R02094, EC 2.7.4.9). Catalysed by dTMP kinase: dtymk (131542758).
6) dTDP <=> dTTP. ATP + dTDP <=> ADP + dTTP (R02093, EC 2.7.4.6). Catalysed by nucleoside-diphosphate kinase: nme7, nme2a, 131526354, nme3, nme6, nme4; adenylate/nucleoside-diphosphate kinase: ak9.

## Pyrimidine ribonucleotide biosynthesis, UMP => UDP/UTP,CDP/CTP (module M00052, complete in this genome)
1) UMP <=> UDP. ATP + UMP <=> ADP + UDP (R00158, EC 2.7.4.14). Catalysed by UMP-CMP kinase: cmpk1 (131532865); UMP-CMP kinase 2, mitochondrial: cmpk2 (131523465).
2) UDP <=> UTP. ATP + UDP <=> ADP + UTP (R00156, EC 2.7.4.6). Catalysed by nucleoside-diphosphate kinase: nme7, nme2a, 131526354, nme3, nme6, nme4; adenylate/nucleoside-diphosphate kinase: ak9.
3) UTP => CTP. ATP + UTP + Ammonia <=> ADP + Orthophosphate + CTP (R00571, EC 6.3.4.2). Catalysed by CTP synthase: ctps1a (131526142), ctps1b (131521512). Alternatively: ATP + UTP + L-Glutamine + H2O <=> ADP + Orthophosphate + CTP + L-Glutamate (R00573, EC 6.3.4.2). Catalysed by CTP synthase: ctps1a, ctps1b.
4) CTP <=> CDP. ATP + CDP <=> ADP + CTP (R00570, EC 2.7.4.6). Catalysed by nucleoside-diphosphate kinase: nme7, nme2a, 131526354, nme3, nme6, nme4; adenylate/nucleoside-diphosphate kinase: ak9.

## Deoxyribonucleotide biosynthesis, ADP/GDP/CDP/UDP => dATP/dGTP/dCTP/dUTP (module M00053, complete in this genome)
1) ADP => dADP. dADP + Thioredoxin disulfide + H2O <=> Thioredoxin + ADP (R02017, EC 1.17.4.1). Catalysed by ribonucleoside-diphosphate reductase subunit M1: rrm1; ribonucleoside-diphosphate reductase subunit M2: rrm2b, 131527633.
2) dADP => dATP. ATP + dADP <=> ADP + dATP (R01137, EC 2.7.4.6). Catalysed by nucleoside-diphosphate kinase: nme7, nme2a, 131526354, nme3, nme6, nme4; adenylate/nucleoside-diphosphate kinase: ak9.
3) New starting compound: GDP => dGDP. dGDP + Thioredoxin disulfide + H2O <=> GDP + Thioredoxin (R02019, EC 1.17.4.1). Catalysed by ribonucleoside-diphosphate reductase subunit M1: rrm1; ribonucleoside-diphosphate reductase subunit M2: rrm2b, 131527633.
4) dGDP => dGTP. ATP + dGDP <=> ADP + dGTP (R01857, EC 2.7.4.6). Catalysed by nucleoside-diphosphate kinase: nme7, nme2a, 131526354, nme3, nme6, nme4; adenylate/nucleoside-diphosphate kinase: ak9.
5) New starting compound: CDP => dCDP. dCDP + Thioredoxin disulfide + H2O <=> Thioredoxin + CDP (R02024, EC 1.17.4.1). Catalysed by ribonucleoside-diphosphate reductase subunit M1: rrm1; ribonucleoside-diphosphate reductase subunit M2: rrm2b, 131527633.
6) dCDP <=> dCTP. ATP + dCDP <=> ADP + dCTP (R02326, EC 2.7.4.6). Catalysed by nucleoside-diphosphate kinase: nme7, nme2a, 131526354, nme3, nme6, nme4; adenylate/nucleoside-diphosphate kinase: ak9.
7) New starting compound: UDP => dUDP. Reaction R02018 (rrm1, rrm2b, 131527633), as in step 1 of module M00938.
8) dUDP <=> dUTP. Reaction R02331 (nme7, nme2a, 131526354, nme3, nme6, nme4, ak9), as in step 2 of module M00938.

## De novo pyrimidine biosynthesis, glutamine (+ PRPP) => UMP (module M00051, partly present)
1) L-Glutamine => Carbamoyl phosphate. 2 ATP + L-Glutamine + HCO3- + H2O <=> 2 ADP + Orthophosphate + L-Glutamate + Carbamoyl phosphate (R00575, EC 6.3.5.5). Catalysed by carbamoyl-phosphate synthase / aspartate carbamoyltransferase / dihydroorotase: cad (131526920).
2) Carbamoyl phosphate => N-Carbamoyl-L-aspartate. Carbamoyl phosphate + L-Aspartate <=> Orthophosphate + N-Carbamoyl-L-aspartate (R01397, EC 2.1.3.2). Catalysed by carbamoyl-phosphate synthase / aspartate carbamoyltransferase / dihydroorotase: cad.
3) N-Carbamoyl-L-aspartate <=> (S)-Dihydroorotate. (S)-Dihydroorotate + H2O <=> N-Carbamoyl-L-aspartate (R01993, EC 3.5.2.3). Catalysed by carbamoyl-phosphate synthase / aspartate carbamoyltransferase / dihydroorotase: cad.
4) (S)-Dihydroorotate <=> Orotate. (S)-Dihydroorotate + Quinone <=> Orotate + Hydroquinone (R01868, EC 1.3.5.2). Catalysed by dihydroorotate dehydrogenase: dhodh (131544654).
5) Orotate + 5-Phospho-alpha-D-ribose 1-diphosphate <=> Orotidine 5'-phosphate. Orotidine 5'-phosphate + Diphosphate <=> Orotate + 5-Phospho-alpha-D-ribose 1-diphosphate (R01870, EC 2.4.2.10). Catalysed by uridine monophosphate synthetase: umps (131546706).
6) Orotidine 5'-phosphate => UMP. Orotidine 5'-phosphate <=> UMP + CO2 (R00965, EC 4.1.1.23). Catalysed by uridine monophosphate synthetase: umps.

## Further reactions
* UMP => Uridine. UMP + H2O <=> Uridine + Orthophosphate (R00963, EC 3.1.3.5). Catalysed by 5'-nucleotidase: nt5c2l1 (131548104), 131550583, 131534235, nt5c1aa (131526412), nt5c2b (131534786), nt5c1bb (131527043), 131552382, nt5c2a (131552454), nt5c1ab (131522748); 5'-nucleotidase: nt5e (131526740).
* Uridine => UMP. ATP + Uridine <=> ADP + UMP (R00964, EC 2.7.1.48). Catalysed by uridine kinase: uckl1b (131531905), uck2b (131526295), si:ch211-243j20.2 (131526699), uck1 (131528783), uck2a (131545707), uckl1a (131545763).
* Uracil <=> Pseudouridine 5'-phosphate. Uracil + D-Ribose 5-phosphate <=> Pseudouridine 5'-phosphate + H2O (R01055, EC 4.2.1.70). Catalysed by pseudouridylate synthase / pseudouridine kinase: zgc:136858 (131534266).
* Uridine => UMP. UTP + Uridine <=> UDP + UMP (R00967). Catalysed by uridine kinase: uckl1b, uck2b, si:ch211-243j20.2, uck1, uck2a, uckl1a.
* Uridine => UMP. GTP + Uridine <=> GDP + UMP (R00968, EC 2.7.1.48). Catalysed by uridine kinase: uckl1b, uck2b, si:ch211-243j20.2, uck1, uck2a, uckl1a.
* Uridine => UMP. ITP + Uridine <=> IDP + UMP (R00970). Catalysed by uridine kinase: uckl1b, uck2b, si:ch211-243j20.2, uck1, uck2a, uckl1a.
* Uridine <=> Uracil. Uridine + Orthophosphate <=> Uracil + alpha-D-Ribose 1-phosphate (R01876, EC 2.4.2.3). Catalysed by uridine phosphorylase: upp1 (131521473), upp2 (131547311).
* Uridine => UMP. dGTP + Uridine <=> dGDP + UMP (R01880). Catalysed by uridine kinase: uckl1b, uck2b, si:ch211-243j20.2, uck1, uck2a, uckl1a.
* Uridine => UMP. dTTP + Uridine <=> dTDP + UMP (R02097). Catalysed by uridine kinase: uckl1b, uck2b, si:ch211-243j20.2, uck1, uck2a, uckl1a.
* Uridine => UMP. dCTP + Uridine <=> dCDP + UMP (R02327). Catalysed by uridine kinase: uckl1b, uck2b, si:ch211-243j20.2, uck1, uck2a, uckl1a.
* Uridine => UMP. dUTP + Uridine <=> dUDP + UMP (R02332). Catalysed by uridine kinase: uckl1b, uck2b, si:ch211-243j20.2, uck1, uck2a, uckl1a.
* UDP => UMP. UDP + H2O <=> UMP + Orthophosphate (R00155, EC 3.6.1.5, 3.6.1.6). Catalysed by apyrase: entpd8 (131542680), entpd1 (131551590), entpd3 (131522081); ectonucleoside triphosphate diphosphohydrolase 5/6: entpd6 (131523531), entpd5a (131523771); soluble calcium-activated nucleotidase 1: cant1b (131549399), cant1a (131536326); ectonucleoside triphosphate diphosphohydrolase 4: entpd4 (131545912).
* dUMP => dUDP. ATP + dUMP <=> ADP + dUDP (R02098, EC 2.7.4.9). Catalysed by dTMP kinase: dtymk.
* dUMP => Deoxyuridine. dUMP + H2O <=> Deoxyuridine + Orthophosphate (R02102, EC 3.1.3.5, 3.1.3.89). Catalysed by 5'-nucleotidase: nt5c2l1, 131550583, 131534235, nt5c1aa, nt5c2b, nt5c1bb, 131552382, nt5c2a, nt5c1ab; 5'-deoxynucleotidase: hddc2 (131526716); 5'-nucleotidase: nt5e.
* Deoxyuridine => dUMP. ATP + Deoxyuridine <=> ADP + dUMP (R02099, EC 2.7.1.21). Catalysed by thymidine kinase: tk1 (131549162), tk2 (131544415).
* Deoxyuridine <=> Uracil. Deoxyuridine + Orthophosphate <=> Uracil + 2-Deoxy-D-ribose 1-phosphate (R02484, EC 2.4.2.3, 2.4.2.4). Catalysed by uridine phosphorylase: upp1, upp2; thymidine phosphorylase: tymp (131539277).
* dTMP => Thymidine. dTMP + H2O <=> Thymidine + Orthophosphate (R01569, EC 3.1.3.5, 3.1.3.89). Catalysed by 5'-nucleotidase: nt5c2l1, 131550583, 131534235, nt5c1aa, nt5c2b, nt5c1bb, 131552382, nt5c2a, nt5c1ab; 5'-deoxynucleotidase: hddc2; 5'-nucleotidase: nt5e.
* Thymidine => dTMP. ATP + Thymidine <=> ADP + dTMP (R01567, EC 2.7.1.21). Catalysed by thymidine kinase: tk1, tk2.
* Thymidine <=> Thymine + 2-Deoxy-D-ribose 1-phosphate. Thymidine + Orthophosphate <=> Thymine + 2-Deoxy-D-ribose 1-phosphate (R01570, EC 2.4.2.4). Catalysed by thymidine phosphorylase: tymp.
* dTDP => dTMP. dTDP + H2O <=> dTMP + Orthophosphate (R02092, EC 3.6.1.5). Catalysed by apyrase: entpd8, entpd1, entpd3.
* dTTP => dTDP. dTTP + H2O <=> dTDP + Orthophosphate (R02095, EC 3.6.1.5). Catalysed by apyrase: entpd8, entpd1, entpd3.
* dTTP => dTMP. dTTP + H2O <=> dTMP + Diphosphate (R11323, EC 3.6.1.9, 3.6.1.-). Catalysed by ectonucleotide pyrophosphatase/phosphodiesterase family member 1/3: 131526080, enpp1 (131527020); putative bifunctional nucleoside triphosphate pyrophosphatase / methyltransferase: asmtl (131547260).
* UTP => UDP. UTP + H2O <=> UDP + Orthophosphate (R00159, EC 3.6.1.5). Catalysed by apyrase: entpd8, entpd1, entpd3.
* UTP => UMP. UTP + H2O <=> UMP + Diphosphate (R00662, EC 3.6.1.9, 3.6.1.-). Catalysed by ectonucleotide pyrophosphatase/phosphodiesterase family member 1/3: 131526080, enpp1; putative bifunctional nucleoside triphosphate pyrophosphatase / methyltransferase: asmtl.
* CTP => CMP. CTP + H2O <=> CMP + Diphosphate (R00515, EC 3.6.1.9, 3.6.1.-). Catalysed by ectonucleotide pyrophosphatase/phosphodiesterase family member 1/3: 131526080, enpp1; putative bifunctional nucleoside triphosphate pyrophosphatase / methyltransferase: asmtl.
* Cytidine => CMP. ATP + Cytidine <=> ADP + CMP (R00513, EC 2.7.1.48). Catalysed by uridine kinase: uckl1b, uck2b, si:ch211-243j20.2, uck1, uck2a, uckl1a.
* CMP => Cytidine. CMP + H2O <=> Cytidine + Orthophosphate (R00511, EC 3.1.3.5, 3.1.3.91). Catalysed by 5'-nucleotidase: nt5c2l1, 131550583, 131534235, nt5c1aa, nt5c2b, nt5c1bb, 131552382, nt5c2a, nt5c1ab; 5'-nucleotidase: nt5e; 7-methylguanosine nucleotidase: 131526018, nt5c3a (131522536).
* Cytidine => CMP. UTP + Cytidine <=> UDP + CMP (R00516). Catalysed by uridine kinase: uckl1b, uck2b, si:ch211-243j20.2, uck1, uck2a, uckl1a.
* CMP <=> CDP. ATP + CMP <=> ADP + CDP (R00512, EC 2.7.4.14). Catalysed by UMP-CMP kinase: cmpk1; UMP-CMP kinase 2, mitochondrial: cmpk2.
* CDP => CMP. CDP + H2O <=> CMP + Orthophosphate (R00514, EC 3.6.1.5). Catalysed by apyrase: entpd8, entpd1, entpd3.
* dCTP => dCMP. dCTP + H2O <=> dCMP + Diphosphate (R01668, EC 3.6.1.12). Catalysed by dCTP diphosphatase: dctpp1 (131545989).
* dCMP => dUMP. dCMP + H2O <=> dUMP + Ammonia (R01663, EC 3.5.4.12). Catalysed by dCMP deaminase: dctd (131552729).
* dCMP => Deoxycytidine. dCMP + H2O <=> Deoxycytidine + Orthophosphate (R01664, EC 3.1.3.5, 3.1.3.89). Catalysed by 5'-nucleotidase: nt5c2l1, 131550583, 131534235, nt5c1aa, nt5c2b, nt5c1bb, 131552382, nt5c2a, nt5c1ab; 5'-deoxynucleotidase: hddc2; 5'-nucleotidase: nt5e.
* Deoxycytidine => dCMP. ATP + Deoxycytidine <=> ADP + dCMP (R01666, EC 2.7.1.74). Catalysed by deoxycitidine/deoxyadenosine/deoxyguanosine kinase: dck (131528173), zgc:110540 (131529411).
* dCMP <=> dCDP. ATP + dCMP <=> ADP + dCDP (R01665, EC 2.7.4.14). Catalysed by UMP-CMP kinase: cmpk1; UMP-CMP kinase 2, mitochondrial: cmpk2.
* 2'-Deoxy-5-hydroxymethylcytidine-5'-diphosphate => 2'-Deoxy-5-hydroxymethylcytidine-5'-triphosphate. 2'-Deoxy-5-hydroxymethylcytidine-5'-diphosphate + ATP <=> 2'-Deoxy-5-hydroxymethylcytidine-5'-triphosphate + ADP (R00139, EC 2.7.4.6). Catalysed by nucleoside-diphosphate kinase: nme7, nme2a, 131526354, nme3, nme6, nme4.
* Deoxycytidine => Deoxyuridine. Deoxycytidine + H2O <=> Deoxyuridine + Ammonia (R02485, EC 3.5.4.5). Catalysed by cytidine deaminase: 131531736, 131531737, cdab (131549502), zgc:103586 (131544782).
* Cytidine => CMP. GTP + Cytidine <=> GDP + CMP (R00517, EC 2.7.1.48). Catalysed by uridine kinase: uckl1b, uck2b, si:ch211-243j20.2, uck1, uck2a, uckl1a.
* Cytidine => CMP. dATP + Cytidine <=> dADP + CMP (R01548). Catalysed by uridine kinase: uckl1b, uck2b, si:ch211-243j20.2, uck1, uck2a, uckl1a.
* Cytidine => Uridine. Cytidine + H2O <=> Uridine + Ammonia (R01878, EC 3.5.4.5). Catalysed by cytidine deaminase: 131531736, 131531737, cdab, zgc:103586.
* Cytidine => CMP. dGTP + Cytidine <=> dGDP + CMP (R02091). Catalysed by uridine kinase: uckl1b, uck2b, si:ch211-243j20.2, uck1, uck2a, uckl1a.
* Cytidine => CMP. dCTP + Cytidine <=> dCDP + CMP (R02371). Catalysed by uridine kinase: uckl1b, uck2b, si:ch211-243j20.2, uck1, uck2a, uckl1a.
* Cytidine => CMP. dUTP + Cytidine <=> dUDP + CMP (R02372). Catalysed by uridine kinase: uckl1b, uck2b, si:ch211-243j20.2, uck1, uck2a, uckl1a.
* CTP => CDP. CTP + H2O <=> CDP + Orthophosphate (R00569, EC 3.6.1.5). Catalysed by apyrase: entpd8, entpd1, entpd3.
* P1,P4-Bis(5'-uridyl) tetraphosphate => UTP. P1,P4-Bis(5'-uridyl) tetraphosphate + H2O <=> UTP + UMP (R00969, EC 3.6.1.17). Catalysed by bis(5'-nucleosidyl)-tetraphosphatase: nudt2 (131528477).
* Pseudouridine => Pseudouridine 5'-phosphate. ATP + Pseudouridine <=> ADP + Pseudouridine 5'-phosphate (R03315, EC 2.7.1.83). Catalysed by pseudouridylate synthase / pseudouridine kinase: zgc:136858.

## Compounds on the reference map, across all species
UDP; DNA; RNA; CMP; CTP; L-Glutamine; UTP; Urea; beta-Alanine; UMP; Uracil; CDP; 5-Phospho-alpha-D-ribose 1-diphosphate; Carbamoyl phosphate; Thymine; Thymidine; 3-Oxopropanoate; dCMP; Orotate; Uridine; (S)-Dihydroorotate; dTDP; dTMP; dUMP; Cytosine; Malonate; 5,6-Dihydrouracil; N-Carbamoyl-L-aspartate; dCTP; dTTP; dUTP; Cytidine; Deoxyuridine; 2-Deoxy-D-ribose 1-phosphate; dCDP; Barbiturate; Deoxycytidine; 3',5'-Cyclic CMP; 3-Hydroxypropanoate; Orotidine 5'-phosphate; Pseudouridine 5'-phosphate; (R)-3-Amino-2-methylpropanoate; dUDP; 3'-UMP; Carbamate; Pseudouridine; Methylmalonate; 2',3'-Cyclic CMP; 2',3'-Cyclic UMP; 5-Methylcytosine; 3-Ureidopropionate; 5-Hydroxymethyldeoxycytidylate; 5-Methylbarbiturate; 3'-CMP; P1,P4-Bis(5'-uridyl) tetraphosphate; 2'-Deoxy-5-hydroxymethylcytidine-5'-diphosphate; 2'-Deoxy-5-hydroxymethylcytidine-5'-triphosphate; 3-Oxo-3-ureidopropanoate; (Z)-3-Ureidoacrylate peracid; (Z)-3-Peroxyaminoacrylate; Aminoacrylate; Ureidoacrylate; 3-Oxo-3-ureidoisobutyrate; (R)-5,6-Dihydrothymine; (R)-3-Ureidoisobutyrate; 3',5'-Cyclic UMP

## Modules complete in this genome
* Pyrimidine degradation, uracil => beta-alanine, thymine => 3-aminoisobutanoate (M00046)
* Pyrimidine ribonucleotide biosynthesis, UMP => UDP/UTP,CDP/CTP (M00052)
* Deoxyribonucleotide biosynthesis, ADP/GDP/CDP/UDP => dATP/dGTP/dCTP/dUTP (M00053)
* Pyrimidine deoxyribonucleotide biosynthesis, UDP => dTTP (M00938)

## Related pathways
* Pentose phosphate pathway; Arginine biosynthesis; Alanine, aspartate and glutamate metabolism; Valine, leucine and isoleucine degradation; beta-Alanine metabolism
